One subsystem of Gut microbiome atlas model msp_0057, a genome-scale metabolic model of Roseburia sp. CAG:45 & sp. 2789STDY5608886 (metagenomic species pangenome msp_0057): 11 reactions.
The model file names no subsystems; reactions are grouped by the subsystem or pathway that their identifiers have in BiGG, VMH, KEGG or MetaCyc, so a group may be only a fragment of its pathway.

- Tartrate → H2O + Oxaloacetate in the cytosol. (R,R)-Tartrate hydro-lyase (EC 4.2.1.32, 4.2.1.81), no gene assigned.
- NAD + Formate → NADH + CO2 in the cytosol. Formate:NAD+ oxidoreductase (EC 1.2.1.2), no gene assigned.
- NAD + Glycine + Tetrahydrofolate ⇌ NADH + CO2 + NH3 + 5-10-Methylenetetrahydrofolate in the cytosol. glycine synthase (EC 2.1.2.10), no gene assigned.
- H2O + 2-Phosphoglycolate → Phosphate + H+ + Glycolate in the cytosol. 2-Phosphoglycolate phosphohydrolase (EC 3.1.3.18), no gene assigned.
- O2 + Glycolate → H2O2 + Glyoxalate in the cytosol. (S)-2-Hydroxy-acid:oxygen 2-oxidoreductase (EC 1.1.3.15), no gene assigned.
- NADPH + Glyoxalate + H+ → NADP + Glycolate in the cytosol. Glycolate:NADP+ oxidoreductase (EC 1.1.1.79, 1.1.1.26), no gene assigned.
- NADH + Glyoxalate + H+ → NAD + Glycolate in the cytosol. Glycolate:NAD+ oxidoreductase (EC 1.1.1.26, 1.1.1.29), no gene assigned.
- Hydroxypyruvate ⇌ Tartronate semialdehyde in the cytosol. Hydroxypyruvate ketol-isomerase (EC 5.3.1.22), no gene assigned.
- NAD + 1,2-Ethanediol ⇌ NADH + H+ + Glycolaldehyde in the cytosol. Glycol:NAD+ oxidoreductase (EC 1.1.1.77), no gene assigned.
- H2O + NAD + Glycolaldehyde → NADH + 2 H+ + Glycolate in the cytosol. glycolaldehyde:NAD+ oxidoreductase (EC 1.2.1.21), no gene assigned.
- 2-Oxoglutarate + L-Glutamine + 2 H+ + 2 Reducedferredoxin → 2 L-Glutamate + 2 Oxidizedferredoxin in the cytosol. L-Glutamate:ferredoxin oxidoreductase (transaminating) (EC 1.4.7.1), no gene assigned.

Subsystem: Glyoxylate and dicarboxylate metabolism